CTP biosynthesis via salvage pathway in Oryza sativa Japonica Group

Class: Pyrimidine metabolism. Proteins placed by automatic annotation (unreviewed entries).

Sub-pathway: CTP from cytidine
Step 1 of 3: uridine/cytidine kinase (EC 2.7.1.48). Genes: Os09g0505800 (Q0J0L4), Os11g0265000 (Q53LT4), Os02g0273000 (Q6K7V0), Os08g0530000 (Q6ZIA3)
  uridine + ATP = UMP + ADP + H(+) [RHEA:16825]
  cytidine + ATP = CMP + ADP + H(+) [RHEA:24674]

Not placed at a step:
Other members. Genes: B7EIR8, B7ESM3
